EMBL GEMs Cycloclasticus pugetii PS 1: Fatty Acid Degradation
Organism: Cycloclasticus pugetii PS 1
3 reactions and 3 genes.
The model file names no subsystems; reactions are grouped by the subsystem or pathway that their identifiers have in BiGG, VMH, KEGG or MetaCyc, so a group may be only a fragment of its pathway.

1. Acyl-CoA dehydrogenase (butanoyl-CoA), EC 1.3.99.2
   Crotonoyl-CoA + H+ + NADH -> Butanoyl-CoA + NAD+  (cytosol)
   Genes: WP_020162187.1 or WP_020162221.1

2. Acyl-CoA dehydrogenase (hexanoyl-CoA), EC 1.3.1.44
   H+ + Trans-Hex-2-enoyl-CoA + NADH -> Hexanoyl-CoA (n-C6:0CoA) + NAD+  (cytosol)
   Genes: WP_020162221.1

3. Fatty acid  CoA ligase  tetradecanoate
   ATP + CoA + Tetradecanoate (n-C14:0) -> AMP + Diphosphate + Tetradecanoyl-CoA (n-C14:0CoA)  (cytosol)
   Genes: WP_016389965.1

Genes: WP_020162187.1, WP_020162221.1, WP_016389965.1